Entner-Doudoroff pathway in Martelella mediterranea

Class: Carbohydrate metabolism. Proteins placed by automatic annotation (unreviewed entries).

Member: phosphogluconate dehydratase (EC 4.2.1.12). Genes: edd (EDC90_103436, A0A4V2V3K0)
  6-phospho-D-gluconate = 2-dehydro-3-deoxy-6-phospho-D-gluconate + H2O [RHEA:17277]
